Pathway: Propanoate metabolism - Vreelandella venusta MA-ZP17-13
KEGG pathway hvn00640
Organism: Vreelandella venusta MA-ZP17-13 (Prokaryotes > Bacteria > other Gammaproteobacteria > Vreelandella)
Genes are placed on KEGG's reference pathway by orthology. The organism may not use every step.
Class: Metabolism > Carbohydrate metabolism

[Methylcitrate cycle (module M00982, complete in this genome)]
Step 1: Oxaloacetate + Propanoyl-CoA <=> 2-Methylcitrate. 2-Methylcitrate + CoA <=> Propanoyl-CoA + Oxaloacetate + H2O (R00931, EC 2.3.3.5). Catalysed by 2-methylcitrate synthase: EI420_06535.
Step 2: 2-Methylcitrate => 2-Methyl-trans-aconitate. 2-Methylcitrate <=> 2-Methyl-trans-aconitate + H2O (R11263, EC 4.2.1.117). Catalysed by 2-methylcitrate dehydratase (2-methyl-trans-aconitate forming): acnD (EI420_06540).
Step 3: 2-Methyl-trans-aconitate <=> (Z)-But-2-ene-1,2,3-tricarboxylate (R11264, EC 5.3.3.-). Catalysed by 2-methylaconitate isomerase: prpF (EI420_06545).
Step 4: (Z)-But-2-ene-1,2,3-tricarboxylate <=> (2S,3R)-3-Hydroxybutane-1,2,3-tricarboxylate. (2S,3R)-3-Hydroxybutane-1,2,3-tricarboxylate <=> (Z)-But-2-ene-1,2,3-tricarboxylate + H2O (R04425, EC 4.2.1.99). Catalysed by aconitate hydratase 2 / 2-methylisocitrate dehydratase: acnB (EI420_08670); aconitate hydratase A / 2-methylisocitrate dehydratase: acnA (EI420_17135).
Step 5: (2S,3R)-3-Hydroxybutane-1,2,3-tricarboxylate <=> Succinate. (2S,3R)-3-Hydroxybutane-1,2,3-tricarboxylate <=> Pyruvate + Succinate (R00409, EC 4.1.3.30). Catalysed by isocitrate/methylisocitrate lyase: EI420_05715; methylisocitrate lyase: EI420_06530.
Step 6: Succinate => Fumarate. Quinone + Succinate <=> Hydroquinone + Fumarate (R02164, EC 1.3.5.1). Catalysed by succinate dehydrogenase flavoprotein subunit: EI420_05495; succinate dehydrogenase iron-sulfur subunit: EI420_05500; succinate dehydrogenase cytochrome b subunit: sdhC (EI420_05485); succinate dehydrogenase membrane anchor subunit: sdhD (EI420_05490).
Step 7: Fumarate => (S)-Malate. (S)-Malate <=> Fumarate + H2O (R01082, EC 4.2.1.2). Catalysed by fumarate hydratase, class I: EI420_09830; fumarate hydratase, class II: EI420_08520.
Step 8: (S)-Malate => Oxaloacetate. (S)-Malate + NAD+ <=> Oxaloacetate + NADH + H+ (R00342, EC 1.1.1.37). Catalysed by malate dehydrogenase: EI420_13650.

[Dimethylsulfoniopropionate (DMSP) degradation, cleavage pathway, DMSP => acetyl-CoA (module M00991, complete in this genome)]
Step 1: S,S-Dimethyl-beta-propiothetin => Dimethyl sulfide + 3-Hydroxypropanoate. S,S-Dimethyl-beta-propiothetin + H2O <=> Dimethyl sulfide + 3-Hydroxypropanoate (R13452). Catalysed by DMSP lyase: EI420_15280.
Step 2: 3-Hydroxypropanoate <=> 3-Oxopropanoate (R13457). Catalysed by 3-hydroxypropionate dehydrogenase: EI420_15070, EI420_15300.
Step 3: 3-Oxopropanoate => Acetyl-CoA. 3-Oxopropanoate + CoA + NAD+ <=> Acetyl-CoA + CO2 + NADH + H+ (R00705, EC 1.2.1.18, 1.2.1.27). Catalysed by malonate-semialdehyde dehydrogenase (acetylating) / methylmalonate-semialdehyde dehydrogenase: EI420_14790, EI420_15075, EI420_15305, EI420_17695, EI420_17965. Alternatively: 3-Oxopropanoate + CoA + NADP+ <=> Acetyl-CoA + CO2 + NADPH + H+ (R00706, EC 1.2.1.18). Catalysed by malonate-semialdehyde dehydrogenase (acetylating) / methylmalonate-semialdehyde dehydrogenase: EI420_14790, EI420_15075, EI420_15305, EI420_17695, EI420_17965.

[Further reactions]
  Propenoyl-CoA <=> 3-Hydroxypropionyl-CoA. 3-Hydroxypropionyl-CoA <=> Propenoyl-CoA + H2O (R03045, EC 4.2.1.17). Catalysed by enoyl-CoA hydratase: EI420_18600, EI420_18870; 3-hydroxyacyl-CoA dehydrogenase / enoyl-CoA hydratase / 3-hydroxybutyryl-CoA epimerase / enoyl-CoA isomerase: fadB (EI420_06930).
  Propanoyl-CoA <=> Propionyladenylate. Propionyladenylate + CoA <=> AMP + Propanoyl-CoA (R00926, EC 6.2.1.1, 6.2.1.17). Catalysed by acetyl-CoA synthetase: EI420_06800, acs (EI420_16320); propionyl-CoA synthetase: EI420_09145.
  Propionyladenylate <=> Propanoate. ATP + Propanoate <=> Diphosphate + Propionyladenylate (R01354, EC 6.2.1.1, 6.2.1.17). Catalysed by acetyl-CoA synthetase: EI420_06800, acs; propionyl-CoA synthetase: EI420_09145.
  Propanoyl phosphate <=> Propanoyl-CoA. Propanoyl-CoA + Orthophosphate <=> Propanoyl phosphate + CoA (R00921, EC 2.3.1.8). Catalysed by phosphate acetyltransferase: EI420_10640.
  Thiamin diphosphate + 2-Oxobutanoate => 2-(alpha-Hydroxypropyl)thiamine diphosphate. 2-Oxobutanoate + Thiamin diphosphate <=> 2-(alpha-Hydroxypropyl)thiamine diphosphate + CO2 (R10996, EC 1.2.4.4). Catalysed by 2-oxoisovalerate dehydrogenase E1 component subunit alpha: EI420_09015; 2-oxoisovalerate dehydrogenase E1 component subunit beta: EI420_09020.
  2-(alpha-Hydroxypropyl)thiamine diphosphate + Enzyme N6-(lipoyl)lysine <=> Enzyme N6-(S-propyldihydrolipoyl)lysine + Thiamin diphosphate (R10997, EC 1.2.4.4). Catalysed by 2-oxoisovalerate dehydrogenase E1 component subunit alpha: EI420_09015; 2-oxoisovalerate dehydrogenase E1 component subunit beta: EI420_09020.
  Enzyme N6-(S-propyldihydrolipoyl)lysine => Enzyme N6-(dihydrolipoyl)lysine + Propanoyl-CoA. Propanoyl-CoA + Enzyme N6-(dihydrolipoyl)lysine <=> CoA + Enzyme N6-(S-propyldihydrolipoyl)lysine (R10998, EC 2.3.1.168). Catalysed by 2-oxoisovalerate dehydrogenase E2 component (dihydrolipoyl transacylase): EI420_09025.
  Enzyme N6-(dihydrolipoyl)lysine => Enzyme N6-(lipoyl)lysine. Enzyme N6-(dihydrolipoyl)lysine + NAD+ <=> Enzyme N6-(lipoyl)lysine + NADH + H+ (R07618, EC 1.8.1.4). Catalysed by dihydrolipoyl dehydrogenase: lpdA (EI420_05515).
  Propanoate <=> Propanoyl phosphate. ATP + Propanoate <=> ADP + Propanoyl phosphate (R01353, EC 2.7.2.1). Catalysed by acetate kinase: EI420_10635.
  Propenoyl-CoA => Propanoyl-CoA. Propanoyl-CoA + NADP+ <=> Propenoyl-CoA + NADPH + H+ (R00919, EC 1.3.1.-). Catalysed by acrylyl-CoA reductase (NADPH): EI420_15320.
  3-Oxopropanoate <=> beta-Alanine. L-Alanine + 3-Oxopropanoate <=> Pyruvate + beta-Alanine (R00907, EC 2.6.1.18). Catalysed by beta-alanine--pyruvate transaminase: EI420_17700.
  beta-Alanine <=> 3-Oxopropanoate. beta-Alanine + 2-Oxoglutarate <=> 3-Oxopropanoate + L-Glutamate (R00908, EC 2.6.1.19). Catalysed by 4-aminobutyrate aminotransferase / (S)-3-amino-2-methylpropionate transaminase / 5-aminovalerate transaminase: gabT (EI420_17735).
  Acetyl-CoA => Malonyl-CoA. ATP + Acetyl-CoA + HCO3- <=> ADP + Orthophosphate + Malonyl-CoA (R00742, EC 6.4.1.2). Catalysed by acetyl-CoA carboxylase, biotin carboxylase subunit: accC (EI420_10280); acetyl-CoA carboxylase carboxyl transferase subunit alpha: EI420_02610; acetyl-CoA carboxylase carboxyl transferase subunit beta: EI420_08405; acetyl-CoA carboxylase biotin carboxyl carrier protein: EI420_10275.
  (S)-Methylmalonate semialdehyde => Propanoyl-CoA. (S)-Methylmalonate semialdehyde + CoA + NAD+ <=> Propanoyl-CoA + CO2 + NADH + H+ (R00935, EC 1.2.1.27). Catalysed by malonate-semialdehyde dehydrogenase (acetylating) / methylmalonate-semialdehyde dehydrogenase: EI420_14790, EI420_15075, EI420_15305, EI420_17695, EI420_17965.
  Succinate <=> Succinyl-CoA. ATP + Succinate + CoA <=> ADP + Orthophosphate + Succinyl-CoA (R00405, EC 6.2.1.5). Catalysed by succinyl-CoA synthetase alpha subunit: sucD (EI420_05525); succinyl-CoA synthetase beta subunit: EI420_05520.
  Glycerone phosphate => Methylglyoxal. Glycerone phosphate <=> Methylglyoxal + Orthophosphate (R01016, EC 4.2.3.3). Catalysed by methylglyoxal synthase: EI420_07245.

[Modules complete in this genome]
  Dimethylsulfoniopropionate (DMSP) degradation, cleavage pathway, DMSP => acetyl-CoA (M00991)
  Methylcitrate cycle (M00982)
